Glutathione metabolism - Candidatus Blochmanniella floridana
KEGG pathway bfl00480
Organism: Candidatus Blochmanniella floridana (Prokaryotes > Bacteria > Enterobacteria > Blochmanniella)
Derived from the reference map by orthology, which does not show that the pathway is active here.
Class: Metabolism > Metabolism of other amino acids

[Reactions]
- Cys-Gly => Glycine + L-Cysteine. Cys-Gly + H2O <=> L-Cysteine + Glycine (R00899, EC 3.4.11.1). Catalysed by leucyl aminopeptidase: pepA (Bfl035).
- R-S-Cysteinylglycine => S-Substituted L-cysteine + Glycine. R-S-Cysteinylglycine + H2O <=> S-Substituted L-cysteine + Glycine (R04951, EC 3.4.11.1). Catalysed by leucyl aminopeptidase: pepA.
- NADP+ => NADPH. 6-Phospho-D-gluconate + NADP+ <=> D-Ribulose 5-phosphate + CO2 + NADPH + H+ (R01528, EC 1.1.1.44). Catalysed by 6-phosphogluconate dehydrogenase: gnd (Bfl470).
- NADP+ => NADPH. beta-D-Glucose 6-phosphate + NADP+ <=> D-Glucono-1,5-lactone 6-phosphate + NADPH + H+ (R02736, EC 1.1.1.363, 1.1.1.49). Catalysed by glucose-6-phosphate 1-dehydrogenase: zwf (Bfl449).
